Vesicle trafficking > Golgi-ER retrograde trafficking > vesicle tethering > COG tethering complex
Triticum turgidum, MapMan bin assignment (PLAZA 5.0)

Identifier: 22.2.3.1
Parent bin: Vesicle trafficking > Golgi-ER retrograde trafficking > vesicle tethering
Child terms with annotated genes: Vesicle trafficking > Golgi-ER retrograde trafficking > vesicle tethering > COG tethering complex > component COG1 (2); Vesicle trafficking > Golgi-ER retrograde trafficking > vesicle tethering > COG tethering complex > component COG2 (2); Vesicle trafficking > Golgi-ER retrograde trafficking > vesicle tethering > COG tethering complex > component COG3 (2); Vesicle trafficking > Golgi-ER retrograde trafficking > vesicle tethering > COG tethering complex > component COG4 (2); Vesicle trafficking > Golgi-ER retrograde trafficking > vesicle tethering > COG tethering complex > component COG5 (2); Vesicle trafficking > Golgi-ER retrograde trafficking > vesicle tethering > COG tethering complex > component COG6 (2); Vesicle trafficking > Golgi-ER retrograde trafficking > vesicle tethering > COG tethering complex > component COG7 (2); Vesicle trafficking > Golgi-ER retrograde trafficking > vesicle tethering > COG tethering complex > component COG8 (2)

Vesicle trafficking > Golgi-ER retrograde trafficking > vesicle tethering > COG tethering complex > component COG1 (2):
TRITD3Av1G199250, TRITD3Bv1G180490

Vesicle trafficking > Golgi-ER retrograde trafficking > vesicle tethering > COG tethering complex > component COG2 (2):
TRITD4Av1G213780, TRITD5Bv1G246290

Vesicle trafficking > Golgi-ER retrograde trafficking > vesicle tethering > COG tethering complex > component COG3 (2):
TRITD7Av1G128670, TRITD7Bv1G112690

Vesicle trafficking > Golgi-ER retrograde trafficking > vesicle tethering > COG tethering complex > component COG4 (2):
TRITD3Bv1G247980, TRITD3Av1G254800

Vesicle trafficking > Golgi-ER retrograde trafficking > vesicle tethering > COG tethering complex > component COG5 (2):
TRITD1Bv1G141210 TRITD1Av1G149280

Vesicle trafficking > Golgi-ER retrograde trafficking > vesicle tethering > COG tethering complex > component COG6 (2):
TRITD4Av1G025590, TRITD4Bv1G144230

Vesicle trafficking > Golgi-ER retrograde trafficking > vesicle tethering > COG tethering complex > component COG7 (2):
TRITD7Av1G249860, TRITD7Bv1G198290

Vesicle trafficking > Golgi-ER retrograde trafficking > vesicle tethering > COG tethering complex > component COG8 (2):
TRITD5Av1G052480, TRITD5Bv1G048250
